Circadian rhythm - plant - Cucumis melo (muskmelon)
KEGG pathway cmo04712
Organism: Cucumis melo (muskmelon) (Eukaryotes > Plants > Eudicots > Cucumber family)
The steps and any description are KEGG's general ones. This genome's genes are matched to them by orthology.
Class: Organismal Systems > Environmental adaptation

The circadian system is an endogenous rhythm with the period of about 24 hours to provide temporal organization of biological activity. In Arabidopsis the circadian oscillator at the core of this system is composed of the interlocked feedback loop formed by the major transcriptional factors CCA1 (circadian clock associated), LHY (late elongated hypocotyl) and TOC1 (timing of cab), a pseudo response regulator (PRR). The morning-expressed CCA1/LHY Myb transcription factors suppress TOC1 expression by binding to its promoter. Moreover, CCA1/LHY activates the expression of PRR7/9 in the morning and then PRR7/9 repress the transcription of CCA1/LHY during the rest of the day. By contrast, the evening-expressed TOC1 activates the expression of CCA1/LHY.

Interactions and regulation (reference wiring, genes placed by orthology)
Key: -> activation, -| inhibition, => induced expression, =| repressed expression, --- binding, -+- dissociation, ..> indirect effect, -/- lost interaction, ... state change.
the complex of 103483895 [PHYB] + 103493865 [PIF3] => 103498835 [LHY]
103498835 [LHY] =| 103487922 [TOC1]; 103488772 [TCP21]/103501339 [TCP21]/103501575 [TCP21]
103487922 [TOC1] -| 103488772 [TCP21]/103501339 [TCP21]/103501575 [TCP21]
103487922 [TOC1] =| 103496591 [GI]/103500402 [GI]
103493865 [PIF3] --- 103483895 [PHYB]
103487799 [ELF3]/103500750 [ELF3] -| 103483895 [PHYB]
103483895 [PHYB] ... 103483895 [PHYB]
103489735 [PRR7] =| 103498835 [LHY]
103483004 [PRR5] =| 103498835 [LHY]
103502591 [PHYA]/103502594 [PHYA] ... 103502591 [PHYA]/103502594 [PHYA]
103493865 [PIF3] --- 103502591 [PHYA]/103502594 [PHYA]
103503708 [CRY1]/103499419 [CRY2] -| the complex of 103503997 [RFWD2]/103496353 [RFWD2]/103498239 [RFWD2] + 103487799 [ELF3]/103500750 [ELF3]; the complex of 103503997 [RFWD2]/103496353 [RFWD2]/103498239 [RFWD2] + 103482809 [SPA1_2]/103493482 [SPA3_4]
the complex of 103503997 [RFWD2]/103496353 [RFWD2]/103498239 [RFWD2] + 103482809 [SPA1_2]/103493482 [SPA3_4] -| 103503812 [HY5]/103488299 [HY5] (ubiquitination)
the complex of 103503997 [RFWD2]/103496353 [RFWD2]/103498239 [RFWD2] + 103487799 [ELF3]/103500750 [ELF3] -| 103496591 [GI]/103500402 [GI] (ubiquitination)
103496591 [GI]/103500402 [GI] -> the complex of 103493451 [FKF1] + 103496591 [GI]/103500402 [GI]; the complex of 103492868 [ZTL] + 103496591 [GI]/103500402 [GI]
the complex of 103492868 [ZTL] + 103496591 [GI]/103500402 [GI] -| 103487922 [TOC1] (ubiquitination)

Genes
103483895: phytochrome B [K12121]
103502591: phytochrome A [K12120]
103502594: LOW QUALITY PROTEIN: phytochrome A-like [K12120]
103493865: transcription factor PIF3 isoform X1 [K12126]
103487799: protein EARLY FLOWERING 3 [K12125]
103500750: protein HEADING DATE 3B [K12125]
103489735: two-component response regulator-like APRR7 [K12129]
103483004: two-component response regulator-like APRR5 isoform X2 [K12130]
103498835: protein LHY-like isoform X2 [K12133]
103487847: casein kinase II subunit alpha-2-like isoform X1 [K03097; EC 2.7.11.1]
103484842: casein kinase II subunit alpha isoform X1 [K03097; EC 2.7.11.1]
103484833: casein kinase II subunit alpha-2 [K03097; EC 2.7.11.1]
103503484: casein kinase II subunit beta-1-like isoform X1 [K03115]
103496901: putative casein kinase II subunit beta-4 [K03115]
103488772: transcription factor TCP7-like [K16221]
103501339: transcription factor TCP21-like [K16221]
103501575: transcription factor TCP21-like [K16221]
103487922: two-component response regulator-like APRR1 [K12127]
103492868: adagio protein 1 [K12115]
103496591: protein GIGANTEA-like [K12124]
103500402: protein GIGANTEA-like isoform X1 [K12124]
103491706: chalcone synthase 2 [K00660; EC 2.3.1.74]
103503708: cryptochrome-1 isoform X1 [K12118]
103499419: cryptochrome-1 [K12119]
103503997: WD repeat-containing protein RUP2 [K10143; EC 2.3.2.27]
103496353: E3 ubiquitin-protein ligase COP1 isoform X1 [K10143; EC 2.3.2.27]
103498239: E3 ubiquitin-protein ligase COP1-like [K10143; EC 2.3.2.27]
103493451: adagio protein 3 isoform X1 [K12116]
103487203: protein HEADING DATE 3A [K16223]
103482809: protein SPA1-RELATED 2 [K16240]
103493482: protein SPA1-RELATED 4 isoform X1 [K26557]
103503812: transcription factor HY5 [K16241]
103488299: Transcription factor HY5-like [K16241]
